Organism: Candidatus Thermokryptus mobilis. Proteins placed by automatic annotation (unreviewed entries).

Sub-pathway: (R)-pantoate from 3-methyl-2-oxobutanoate
Step 1 of 2: 3-methyl-2-oxobutanoate hydroxymethyltransferase (EC 2.1.2.11). Genes: panB (JGI1_02013, A0A0S4NBF3)
  (6R)-5,10-methylene-5,6,7,8-tetrahydrofolate + 3-methyl-2-oxobutanoate + H2O = 2-dehydropantoate + (6S)-5,6,7,8-tetrahydrofolate [RHEA:11824]

Sub-pathway: beta-alanine from L-aspartate
Step 1 of 1: aspartate 1-decarboxylase (EC 4.1.1.11). Genes: panD (JGI1_00723, A0A0S4MYF3)
  L-aspartate + H(+) = beta-alanine + CO2 [RHEA:19497]

Sub-pathway: (R)-pantothenate from (R)-pantoate and beta-alanine
Step 1 of 1: pantoate--beta-alanine ligase (AMP-forming) (EC 6.3.2.1). Genes: panC (JGI1_00724, A0A0S4MZG3)
  (R)-pantoate + beta-alanine + ATP = (R)-pantothenate + AMP + diphosphate + H(+) [RHEA:10912]

Pathway: (R)-pantothenate biosynthesis (cofactor biosynthesis) in Candidatus Thermokryptus mobilis.
